Pathway: C5-Branched dibasic acid metabolism - Shouchella clausii
KEGG pathway bcl00660
Organism: Shouchella clausii (Prokaryotes > Bacteria > Bacilli > Shouchella)
Genes are placed on KEGG's reference pathway by orthology. The organism may not use every step.
Class: Metabolism > Carbohydrate metabolism

Isoleucine biosynthesis, pyruvate => 2-oxobutanoate (module M00535, partly present):
1) Pyruvate => (R)-2-Methylmalate. Reaction R07399. No gene is listed for this step.
2) (R)-2-Methylmalate <=> 2-Methylmaleate. (R)-2-Methylmalate <=> 2-Methylmaleate + H2O (R03896, EC 4.2.1.35). Catalysed by 3-isopropylmalate/(R)-2-methylmalate dehydratase large subunit: leuC (ABC2640); 3-isopropylmalate/(R)-2-methylmalate dehydratase small subunit: leuD (ABC2639).
3) 2-Methylmaleate <=> D-erythro-3-Methylmalate. 2-Methylmaleate + H2O <=> D-erythro-3-Methylmalate (R03898, EC 4.2.1.35). Catalysed by 3-isopropylmalate/(R)-2-methylmalate dehydratase large subunit: leuC; 3-isopropylmalate/(R)-2-methylmalate dehydratase small subunit: leuD.
4) D-erythro-3-Methylmalate <=> 2-Oxobutanoate. 2-Oxobutanoate + CO2 + NADH + H+ <=> D-erythro-3-Methylmalate + NAD+ (R00994, EC 1.1.1.85). Catalysed by 3-isopropylmalate dehydrogenase: ABC0628, leuB (ABC2641).

Further reactions:
* Pyruvate => (S)-2-Acetolactate. (S)-2-Acetolactate + CO2 <=> 2 Pyruvate (R00226, EC 2.2.1.6). Catalysed by acetolactate synthase I/II/III large subunit: ABC2009, ilvB (ABC2645); acetolactate synthase I/III small subunit: ilvN (ABC2644).
* Itaconate <=> Itaconyl-CoA. ATP + Itaconate + CoA <=> ADP + Orthophosphate + Itaconyl-CoA (R02404, EC 6.2.1.5). Catalysed by succinyl-CoA synthetase alpha subunit: sucD (ABC2280); succinyl-CoA synthetase beta subunit: sucC (ABC2281).

Compounds on the reference map, across all species:
Pyruvate; Acetyl-CoA; L-Glutamate; 2-Oxoglutarate; Acetate; Glyoxylate; Propanoyl-CoA; 2-Oxobutanoate; cis-Aconitate; Itaconate; Itaconyl-CoA; 4-Methylene-L-glutamate; (R)-Acetoin; (3S)-Citramalyl-CoA; 4-Methylene-L-glutamine; Mesaconate; 2-Methylmaleate; trans-Aconitate; (R)-2-Methylmalate; (S)-2-Methylmalate; 2-Hydroxyglutarate; Propanoyl phosphate; L-threo-3-Methylaspartate; (S)-2-Acetolactate; L-erythro-3-Methylmalyl-CoA; 2-Methylfumaryl-CoA; L-threo-3-Methylmalate; Methyloxaloacetate; D-threo-3-Methylmalate; D-erythro-3-Methylmalate; Parapyruvate; 4-Hydroxy-4-methylglutamate; 4-Methylene-2-oxoglutarate; 4-Methyl-L-glutamate; 2-Hydroxyparaconate

Related pathways:
* Glycolysis / Gluconeogenesis; Citrate cycle (TCA cycle); Alanine, aspartate and glutamate metabolism; Valine, leucine and isoleucine biosynthesis; Pyruvate metabolism; Propanoate metabolism; Nicotinate and nicotinamide metabolism
